L-lysine biosynthesis VI

Organism: Setaria italica
Source: SetariaCyc table of 20230103 (computationally predicted pathway/genome database)

Reaction steps:
1. L-aspartate + ATP => L-aspartyl-4-phosphate + ADP (EC 2.7.2.4; ASPARTATEKIN-RXN)
   enzyme: aspartate kinase, encoded by Seita.5G438200, Seita.9G010200, Seita.6G117900, Seita.6G024300, Seita.2G109200, Seita.2G165800
2. L-aspartyl-4-phosphate + NADPH + H+ <=> L-aspartate 4-semialdehyde + phosphate + NADP+ (EC 1.2.1.11; ASPARTATE-SEMIALDEHYDE-DEHYDROGENASE-RXN)
   enzyme: aspartate-semialdehyde dehydrogenase, encoded by Seita.9G082600
3. pyruvate + L-aspartate 4-semialdehyde => (2S,4S)-4-hydroxy-2,3,4,5-tetrahydrodipicolinate + H2O + H+ (EC 4.3.3.7; DIHYDRODIPICSYN-RXN)
   enzyme: 4-hydroxy-tetrahydrodipicolinate synthase, encoded by Seita.7G207200, Seita.4G159800, Seita.4G190200
4. (2S,4S)-4-hydroxy-2,3,4,5-tetrahydrodipicolinate + NAD(P)H + H+ => (S)-2,3,4,5-tetrahydrodipicolinate + NAD(P)+ + H2O (EC 1.17.1.8; RXN-14014)
   enzyme: 4-hydroxy-tetrahydrodipicolinate reductase, encoded by Seita.9G567200, Seita.9G471300, Seita.1G147500
5. (S)-2,3,4,5-tetrahydrodipicolinate + L-glutamate + H2O + H+ <=> L,L-diaminopimelate + 2-oxoglutarate (EC 2.6.1.83; RXN-7737)
   enzyme: L,L-diaminopimelate aminotransferase, encoded by Seita.9G435700, Seita.9G506400, Seita.2G390500
6. L,L-diaminopimelate => meso-diaminopimelate (EC 5.1.1.7; DIAMINOPIMEPIM-RXN)
   enzyme: diaminopimelate epimerase, encoded by Seita.3G331200
7. meso-diaminopimelate + H+ => L-lysine + CO2 (EC 4.1.1.20; DIAMINOPIMDECARB-RXN)
   enzyme: diaminopimelate decarboxylase, encoded by Seita.3G375100

Genes (18): Seita.5G438200, Seita.9G010200, Seita.6G117900, Seita.6G024300, Seita.2G109200, Seita.2G165800, Seita.9G082600, Seita.7G207200, Seita.4G159800, Seita.4G190200, Seita.9G567200, Seita.9G471300, Seita.1G147500, Seita.9G435700, Seita.9G506400, Seita.2G390500, Seita.3G331200, Seita.3G375100

Identifier: PWY-5097
Pathway class: L-lysine Biosynthesis
Part of: superpathway of L-lysine, L-threonine and L-methionine biosynthesis II
Evidence in the reference record: computational

Summary (from the reference record of this pathway):
Lysine biosynthesis in plants was thought to be identical to the prokaryotic DAP (diaminopimelate) pathway that uses N-succinylated intermediates [PMID 15652176] (See L-lysine biosynthesis I in MetaCyc). However the Arabidopsis genome does not contain a tetrahydrodipicolinate succinylase homolog catalyzing reaction EC 2.3.1.117. Further more, the Arabidopsis homologs of N-succinyldiaminopimelate-aminotransferase and N-succinyl-L-diaminopimelate desuccinylase, catalyzing the consequent steps 2.6.1.17 and 3.5.1.18, respectively, are not likely to function in lysine biosynthesis[PMID 15652176]. It suggested that plants may synthesize lysine via an enzyme that by pass the three reactions by directly converting tetrahydrodipicolinate to L,L-diaminopimelate. An recent article by Hudson and colleagues [PMID 16361515] indeed demonstrated that Arabidopsis has an functional L,L-diaminopimelate aminotransferase that fulfills the catalytic activity. In addition, this enzymatic activity was detected in several other plant species including soybean, spinach, and moss (P. patens) [PMID 16361515]. The Arabidopsis enzyme catalyzes a reversible reaction. Although the forward reaction towards lysine biosynthesis is unfavorable, the enzyme was shown to be involved in lysine biosynthesis under physiological conditions by functional complementation of the E.coli lysine biosynthesis double mutant of dapD and dapE. The first committed enzyme of lysine biosynthesis, dihydrodipicolinate synthase, is feedback regulated by lysine[PMID 8000011]. Its catalyzed reaction is the rate-limiting step for lysine biosynthesis. L,L-diaminopimelate aminotransferase may impose another regulation point of lysine biosynthesis. Using maize cultured embryo cells, it was shown that the overall rate of lysine synthesis is in the same range of the forward reaction catalyzed by L,L-diaminopimelate aminotransferase [PMID 16361515]. Lysine biosynthesis occurs within chloroplasts. No evidence exists for extra plastidic location of the pathway [PMID 15652176]. General Background Several pathways have been recognized in bacteria, most algae, fungi and higher plants for the biosynthesis of lysine. They are divided into two groups - the diaminopimelate (DAP) pathways, and the L-2-aminoadipate (AAA) pathways. In the pathways that belong to the DAP group, lysine is produced from aspartate (along with methionine, threonine and isoleucine). All of these pathways share the upper segments, which include the four steps required for conversion of L-aspartate to (S)-2,3,4,5-tetrahydrodipicolinate. They also share the last step, which is the conversion of the intermediate meso-diaminopimelate (D,L-DAP, or meso-DAP) to lysine. However, these pathways differ in the routes leading from (S)-2,3,4,5-tetrahydrodipicolinate to meso-diaminopimelate. The four variations include: (I) the succinylase variant (see L-lysine biosynthesis I), which involves succinylated intermediates. In this route (S)-2,3,4,5-tetrahydrodipicolinate is coverted to meso-diaminopimelate in four enzymatic steps. (II) the acetylase variant (see L-lysine biosynthesis II), which involves acetylated intermediates. This route also involves four enzymatic steps for the conversion of (S)-2,3,4,5-tetrahydrodipicolinate to meso-diaminopimelate. (III) the dehydrogenase variant (see L-lysine biosynthesis III), in which (S)-2,3,4,5-tetrahydrodipicolinate is converted to meso-diaminopimelate in a single enzymatic step. (IV) the diaminopimelate-aminotransferase variant (see L-lysine biosynthesis VI), in which (S)-2,3,4,5-tetrahydrodipicolinate is converted to meso-diaminopimelate in two steps. (VI) the L,L-diaminopimelate aminotransferase variant (this pathway), in which (S)-2,3,4,5-tetrahydrodipicolinate is converted to L,L-diaminopimelate in a single step. In addition to lysine, the pathways in this group also produce meso-DAP, which is an important metabolite on its own (for example, as a constituent of bacterial cell wall peptidoglycan). The two other pathways belong to the L-2-aminoadipate group. They are found in organisms that have no requirement for meso-DAP, as it is not a component of their cell walls. These pathways also share the first segments, leading to the synthesis of the intermediate α-aminoadipate. However, in yeast and fungi, as well as Euglena, the pathway continues with the key enzyme α-aminoadipate reductase, leading to the intermediate saccharopine (see L-lysine biosynthesis IV), while in prokaryotes the pathway continues in a path similar to bacterial arginine biosynthesis (see L-lysine biosynthesis V). Most of the bacteria which have been investigated in detail appear to utilize only one of these pathways [PMID 1906065]. A few exceptions include Paenibacillus macerans, in which variants (II) and (III) seem to coexist, and Corynebacterium glutamicum, in which variant (I) and (III) coexist [PMID 1906065]. Lysine is one of the 10 essential amino acids that mammals are unable to synthesize, and must therefore acquire in their diets.
